Pathway: Non-homologous end-joining - Streptomyces broussonetiae
KEGG pathway sbro03450
Organism: Streptomyces broussonetiae (Prokaryotes > Bacteria > Actinomycetota > Streptomyces)
Derived from the reference map by orthology, which does not show that the pathway is active here.
Only part of this genome's gene assignments is listed here.
Class: Genetic Information Processing > Replication and repair

Nonhomologous end joining (NHEJ) eliminates DNA double-strand breaks (DSBs) by direct ligation. NHEJ involves binding of the KU heterodimer to double-stranded DNA ends, recruitment of DNA-PKcs (MRX complex in yeast), processing of ends, and recruitment of the DNA ligase IV (LIG4)-XRCC4 complex, which brings about ligation. A recent study shows that bacteria accomplish NHEJ using just two proteins (Ku and DNA ligase), whereas eukaryotes require many factors. NHEJ repairs DSBs at all stages of the cell cycle, bringing about the ligation of two DNA DSBs without the need for sequence homology, and so is error-prone.

## Genes
GQF42_29125: ATP-dependent DNA ligase [K01971; EC 6.5.1.1]
GQF42_37975: ATP-dependent DNA ligase [K01971; EC 6.5.1.1]
